A KEGG organism pathway
Organism: Rubrobacter marinus (Prokaryotes > Bacteria > Actinomycetota > Rubrobacter)
Projected from a reference pathway through KEGG orthologs, so not all of it need apply to this organism.

## Interactions and regulation (reference wiring, genes placed by orthology)
  beta-Lactam antibiotics inhibits GBA65_11450 [mrcA], mrdA and GBA65_10175 [ftsI].
  beta-Lactam antibiotics indirectly activates GBA65_13870 [oppF].
  GBA65_13870 [oppF] indirectly activates GBA65_06690 [nagZ].

## Genes
  GBA65_06690: hypothetical protein [K01207; EC 3.2.1.52]
  GBA65_13870: dipeptide ABC transporter ATP-binding protein [K10823]
  GBA65_11450: hypothetical protein [K05366; EC 2.4.99.28, 3.4.16.4]
  mrdA (GBA65_12370): penicillin-binding protein 2 [K05515; EC 3.4.16.4]
  mrdA (GBA65_21575): penicillin-binding protein 2 [K05515; EC 3.4.16.4]
  GBA65_10175: hypothetical protein [K03587; EC 3.4.16.4]

The pathway described above: beta-Lactam resistance - Rubrobacter marinus
KEGG pathway rmar01501
Class: Human Diseases > Drug resistance: antimicrobial
